# Cyanoamino acid metabolism - Leptotrichia buccalis
KEGG pathway lba00460
Organism: Leptotrichia buccalis (Prokaryotes > Bacteria > Fusobacteriota > Leptotrichia)
The steps and any description are KEGG's general ones. This genome's genes are matched to them by orthology.
Class: Metabolism > Metabolism of other amino acids

## Reactions
  L-Aspartate => L-Asparagine. ATP + L-Aspartate + Ammonia <=> AMP + Diphosphate + L-Asparagine (R00483, EC 6.3.1.1). Catalysed by aspartate--ammonia ligase: Lebu_1557.
  Glycine <=> L-Serine. 5,10-Methylenetetrahydrofolate + Glycine + H2O <=> Tetrahydrofolate + L-Serine (R00945, EC 2.1.2.1). Catalysed by glycine hydroxymethyltransferase: Lebu_1375.
